A KEGG organism pathway
Organism: Corynebacterium crudilactis (Prokaryotes > Bacteria > Actinomycetota > Corynebacterium)
The steps and any description are KEGG's general ones. This genome's genes are matched to them by orthology.

[Genes]
  ccrud_02830: preprotein translocase subunit SecY [K03076]
  ccrud_02490: preprotein translocase subunit SecE [K03073]
  ccrud_07650: preprotein translocase subunit SecG [K03075]
  ccrud_08010: protein-export membrane protein SecD [K03072]
  ccrud_08005: protein-export membrane protein SecF [K03074]
  ccrud_08015: preprotein translocase subunit YajC [K03210]
  ccrud_13385: membrane protein insertase YidC [K03217]
  ccrud_13940: membrane protein insertase YidC [K03217]
  ccrud_03695: preprotein translocase subunit SecA [K03070; EC 7.4.2.8]
  ccrud_06960: accessory Sec system translocase SecA2 [K03070; EC 7.4.2.8]
  ccrud_08975: signal recognition particle protein [K03106; EC 3.6.5.4]
  ffs (ccrud_01260): signal recognition particle sRNA small type [K01983]
  ccrud_08995: signal recognition particle-docking protein FtsY [K03110]
  ccrud_07235: preprotein translocase subunit TatA [K03116]
  ccrud_13760: preprotein translocase subunit TatA [K03116]
  ccrud_05415: twin arginine-targeting protein translocase TatB [K03117]
  ccrud_07230: twin arginine-targeting protein translocase TatC [K03118]
  ccrud_08860: signal peptidase I [K03100; EC 3.4.21.89]
  ccrud_09360: signal peptidase II [K03101; EC 3.4.23.36]

This pathway is Protein export - Corynebacterium crudilactis.
KEGG pathway ccjz03060
Class: Genetic Information Processing > Folding, sorting and degradation
